FAD biosynthesis in Candidatus Chryseopegocella kryptomonas

Class: Cofactor biosynthesis. Proteins placed by automatic annotation (unreviewed entries).

Sub-pathway: FAD from FMN
Step 1 of 1: FAD synthase (EC 2.7.7.2); riboflavin kinase (EC 2.7.1.26). Genes: JGI23_00751 (A0A0P1MV19)
  FMN + ATP + H(+) = FAD + diphosphate [RHEA:17237]
  riboflavin + ATP = FMN + ADP + H(+) [RHEA:14357]
